Glycolate biosynthesis in Nitrincola nitratireducens

Class: Organic acid metabolism. Proteins placed by automatic annotation (unreviewed entries).

Sub-pathway: glycolate from 2-phosphoglycolate
Step 1 of 1: phosphoglycolate phosphatase (EC 3.1.3.18). Genes: gph_1 (D791_00043, W9V9F2)
  2-phosphoglycolate + H2O = glycolate + phosphate [RHEA:14369]
